Biotin metabolism in Leptotrichia massiliensis
Subsystem of 1852388.3 (emmamglass/ProbioticsAndWomensHealth), a genome-scale metabolic model of Leptotrichia massiliensis. It holds 3 reactions and 4 genes.
The model file names no subsystems; reactions are grouped by the subsystem or pathway that their identifiers have in BiGG, VMH, KEGG or MetaCyc, so a group may be only a fragment of its pathway.
Identifiers like lhf:JCM16775_0078 are KEGG genes, often of other species, which seem to stand in for this genome's matching genes.

1. Biotin:CoA ligase (AMP-forming), EC 6.2.1.11, 6.3.4.10, 6.3.4.11
   BIOT + ATP -> Biotinyl-5-AMP + PPi  (cytosol)
   Genes: lhf:JCM16775_0078 or lte:JMUB4039_0015 or wci:WS105_0555

2. Biotinyl-5'-AMP:apo-[carboxylase] ligase (AMP-forming), EC 6.3.4.10, 6.3.4.11, 6.3.4.15
   Apo-[carboxylase] + Biotinyl-5-AMP <-> AMP + 2 H+ + Holo-[carboxylase]  (cytosol)
   Genes: lhf:JCM16775_0078 or lte:JMUB4039_0015 or wci:WS105_0555

3. S-Adenosyl-L-Methionine:Malonyl-Coa O-Methyltransferase, EC 2.1.1.197
   S-Adenosyl-L-methionine + Malonyl-CoA <-> Malonyl-CoA methyl ester + S-Adenosyl-homocysteine  (cytosol)
   Genes: pvc:G3341_14790